MapMan bin: Lipid metabolism > fatty acid synthesis > fatty acid desaturation and elongation > fatty acid elongation > fatty acid elongation complex > KCS 3-ketoacyl-CoA synthase
Species: Cyanidioschyzon merolae
Database: MapMan bin assignment (Mercator4 X4, Ensembl Plants 39)
Identifier: 5.1.9.4.1.1
Parent bin: Lipid metabolism > fatty acid synthesis > fatty acid desaturation and elongation > fatty acid elongation > fatty acid elongation complex

Genes assigned to this bin (1):
- CYME_CMD118C (beta-ketoacyl-CoA synthase)
